Organism: Oropetium thomaeum
Source: MapMan bin assignment (PLAZA 5.0)

Genes assigned to this bin (1):
- Ot_Chr4_g07918

MapMan bin: Secondary metabolism > terpenoids > cycloartenol biosynthesis > squalene synthase
Identifier: 9.1.5.1
Parent bin: Secondary metabolism > terpenoids > cycloartenol biosynthesis
